# TNF signaling pathway - Nannospalax galili (Upper Galilee mountains blind mole rat)
KEGG pathway ngi04668
Organism: Nannospalax galili (Upper Galilee mountains blind mole rat) (Eukaryotes > Animals > Mammals > Rodents)
The steps and any description are KEGG's general ones. This genome's genes are matched to them by orthology.
Class: Environmental Information Processing > Signal transduction

Interactions and regulation (reference wiring, genes placed by orthology):
  Tnf activates Tnfrsf1a.
  Tnfrsf1a activates Tradd.
  Tnfrsf1a dissociates from Bag4.
  Traf2/Traf5 activates Map3k7, Map3k14 and Birc2/Birc3.
  Birc2/Birc3 ubiquitinates Ripk1.
  Ripk1 activates Ikbkg.
  Map3k7 phosphorylates Map2k4/Map2k7, Map2k3/Map2k6 and Ikbkb.
  Map2k3/Map2k6 phosphorylates Mapk12 group (Mapk12, Mapk11, Mapk13, Mapk14).
  Mapk12 group activates Cebpb.
  Mapk12 group acts indirectly on Rps6ka5/Rps6ka4.
  Rps6ka5/Rps6ka4 activates Creb1 group (Creb1, Creb3l2, Creb3l3, Creb3, Creb3l1, Creb3l4, Atf2, Atf4, Creb5, Atf6b).
  Map2k4/Map2k7 phosphorylates Mapk8/Mapk10/Mapk9.
  Mapk8/Mapk10/Mapk9 acts indirectly on Jun/Fos.
  Ikbkb phosphorylates Nfkbia.
  Nfkbia dissociates from Rela/Nfkb1.
  Rela/Nfkb1 induces expression of Cflar.
  Cflar inhibits Casp8.
  Casp8 activates Casp7 and Casp3/103744668 [CASP3].
  Map3k14 phosphorylates Chuk.
  Map3k5 activates Map2k4/Map2k7.
  Map3k8 activates Map2k4/Map2k7.
  Map3k8 phosphorylates Map2k1.
  Map2k1 phosphorylates Mapk3/Mapk1.
  Mapk3/Mapk1 acts indirectly on Rps6ka5/Rps6ka4.
  Ripk1 binds Ripk3.
  Ripk3 phosphorylates Mlkl.
  Mlkl activates Pgam5.
  Ripk1 activates Fadd by phosphorylation.
  Fadd activates Casp8.
  Pgam5 activates Dnm1l by dephosphorylation.
  Tnf/Lta/108490383 [LTA] activates Tnfrsf1b.
  Tnfrsf1b activates Traf2 and Dab2ip.
  Tnfrsf1b indirectly activates Irf1.
  Traf2 activates Pik3cd group (Pik3cd, Pik3ca, Pik3cb, Pik3r2, Pik3r3, Pik3r1), Map3k14 and Birc2/Birc3.
  Map3k14 phosphorylates Ikbkg/Ikbkb/Chuk.
  Ikbkg/Ikbkb/Chuk phosphorylates Nfkbia.
  Pik3cd group acts indirectly on Akt3/Akt2/Akt1 (phosphorylation).
  Birc2/Birc3 activates Ripk1.
  Ripk1 activates Map2k3.
  Map2k3 phosphorylates Mapk12 group.
  Dab2ip acts indirectly on Mapk8/Mapk10/Mapk9.
  Mapk8/Mapk10/Mapk9 phosphorylates Jun.
  Irf1 induces expression of Ifnb1/103746144 [IFNB].

Genes:
  Pik3cd (103733121): phosphatidylinositol-4,5-bisphosphate 3-kinase catalytic subunit delta [K00922; EC 2.7.1.153]
  Pik3ca (103738596): phosphatidylinositol-4,5-bisphosphate 3-kinase catalytic subunit alpha [K00922; EC 2.7.1.153]
  Pik3cb (103742946): phosphatidylinositol-4,5-bisphosphate 3-kinase catalytic subunit beta [K00922; EC 2.7.1.153]
  Mmp3 (103731587): matrix metallopeptidase 3 [K01394; EC 3.4.24.17]
  Mmp9 (103751232): matrix metallopeptidase 9 [K01403; EC 3.4.24.35]
  103744668: caspase-3-like [K02187; EC 3.4.22.56]
  Casp3 (103750475): caspase 3 [K02187; EC 3.4.22.56]
  Fadd (103751502): Fas associated via death domain [K02373]
  Nfkb1 (103728077): nuclear factor kappa B subunit 1 [K02580]
  Pik3r2 (103726879): phosphoinositide-3-kinase regulatory subunit 2 [K02649]
  Pik3r3 (103730305): phosphoinositide-3-kinase regulatory subunit 3 [K02649]
  Pik3r1 (103738715): phosphoinositide-3-kinase regulatory subunit 1 [K02649]
  Ripk1 (103732937): receptor interacting serine/threonine kinase 1 [K02861; EC 2.7.11.1]
  Tnf (103724452): tumor necrosis factor [K03156]
  Tnfrsf1a (103727530): TNF receptor superfamily member 1A [K03158]
  Tradd (103738912): TNFRSF1A associated via death domain [K03171]
  Traf1 (103734496): TNF receptor associated factor 1 [K03172]
  Traf2 (103741188): TNF receptor associated factor 2 [K03173; EC 2.3.2.27]
  Traf3 (103727622): TNF receptor associated factor 3 [K03174]
  Map2k1 (103736801): mitogen-activated protein kinase kinase 1 [K04368; EC 2.7.12.2]
  Mapk3 (103726390): mitogen-activated protein kinase 3 [K04371; EC 2.7.11.24]
  Mapk1 (103741442): mitogen-activated protein kinase 1 [K04371; EC 2.7.11.24]
  Atf4 (103748563): activating transcription factor 4 [K04374]
  Fos (103747342): Fos proto-oncogene, AP-1 transcription factor subunit [K04379]
  Fas (103738053): Fas cell surface death receptor [K04390]
  Casp7 (103731752): caspase 7 [K04397; EC 3.4.22.60]
  Casp8 (103738672): caspase 8 [K04398; EC 3.4.22.61]
  Tab1 (103748567): TGF-beta activated kinase 1 (MAP3K7) binding protein 1 [K04403]
  Tab2 (103731917): TGF-beta activated kinase 1/MAP3K7 binding protein 2 [K04404]
  Map3k8 (103747991): mitogen-activated protein kinase kinase kinase 8 [K04415; EC 2.7.11.25]
  Map3k5 (103724902): mitogen-activated protein kinase kinase kinase 5 [K04426; EC 2.7.11.25]
  Map3k7 (103739547): mitogen-activated protein kinase kinase kinase 7 [K04427; EC 2.7.11.25]
  Map2k4 (103752052): mitogen-activated protein kinase kinase 4 [K04430; EC 2.7.12.2]
  Map2k7 (103726522): mitogen-activated protein kinase kinase 7 [K04431; EC 2.7.12.2]
  Map2k3 (103724822): mitogen-activated protein kinase kinase 3 [K04432; EC 2.7.12.2]
  Map2k6 (103742218): mitogen-activated protein kinase kinase 6 [K04433; EC 2.7.12.2]
  Mapk8 (103735023): mitogen-activated protein kinase 8 [K04440; EC 2.7.11.24]
  Mapk10 (103748972): mitogen-activated protein kinase 10 [K04440; EC 2.7.11.24]
  Mapk9 (103749366): mitogen-activated protein kinase 9 [K04440; EC 2.7.11.24]
  Mapk12 (103735473): mitogen-activated protein kinase 12 [K04441; EC 2.7.11.24]
  Mapk11 (103735474): mitogen-activated protein kinase 11 [K04441; EC 2.7.11.24]
  Mapk13 (103739659): mitogen-activated protein kinase 13 [K04441; EC 2.7.11.24]
  Mapk14 (103739660): mitogen-activated protein kinase 14 [K04441; EC 2.7.11.24]
  Rps6ka5 (103724612): ribosomal protein S6 kinase A5 [K04445; EC 2.7.11.1]
  Jun (103737138): Jun proto-oncogene, AP-1 transcription factor subunit [K04448]
  Atf2 (103751761): activating transcription factor 2 [K04450]
  Akt3 (103746884): AKT serine/threonine kinase 3 [K04456; EC 2.7.11.1]
  Akt2 (103750757): AKT serine/threonine kinase 2 [K04456; EC 2.7.11.1]
  Akt1 (103752536): AKT serine/threonine kinase 1 [K04456; EC 2.7.11.1]
  Map3k14 (103738320): mitogen-activated protein kinase kinase kinase 14 [K04466; EC 2.7.11.25]
  Chuk (103743976): conserved helix-loop-helix ubiquitous kinase [K04467; EC 2.7.11.10]
  Il1b (103739899): interleukin 1 beta [K04519]
  Socs3 (103747288): suppressor of cytokine signaling 3 [K04696]
  Cflar (103738673): CASP8 and FADD like apoptosis regulator [K04724]
  Xiap (103734850): X-linked inhibitor of apoptosis [K04725; EC 2.3.2.27]
  Nfkbia (103734016): NFKB inhibitor alpha [K04734]
  Rela (103724994): RELA proto-oncogene, NF-kB subunit [K04735]
  Tnfrsf1b (103747487): TNF receptor superfamily member 1B [K05141]
  Il18r1 (103744182): interleukin 18 receptor 1 [K05173]
  Il6 (103740849): interleukin 6 [K05405]
  Ifnb1 (103743951): interferon beta 1 [K05415]
  103746144: interferon beta-like [K05415]
  Lif (103740454): leukemia inhibitory factor [K05419]
  Csf2 (103747042): colony stimulating factor 2 [K05427]
  Il15 (103742384): interleukin 15 [K05433]
  Vegfd (103740292): vascular endothelial growth factor D [K05449]
  Vegfc (103745233): vascular endothelial growth factor C [K05449]
  Csf1 (103747824): colony stimulating factor 1 [K05453]
  Lta (103724453): lymphotoxin alpha [K05468]
  108490383: lymphotoxin-alpha-like [K05468]
  103742468: growth-regulated alpha protein-like [K05505]
  103742470: C-X-C motif chemokine 2-like [K05505]
  103742466: C-X-C motif chemokine 6-like [K05506]
  Cx3cl1 (103735586): C-X3-C motif chemokine ligand 1 [K05508]
  Creb1 (103744440): cAMP responsive element binding protein 1 [K05870]
  Jag1 (103729189): jagged 1 [K06052]
  Adam17 (103747629): ADAM metallopeptidase domain 17 [K06059; EC 3.4.24.86]
  Icam1 (103747569): intercellular adhesion molecule 1 [K06490]
  Sele (103727121): selectin E [K06494]
  Vcam1 (103741872): vascular cell adhesion molecule 1 [K06527]
  Ikbkb (103726621): inhibitor of nuclear factor kappa B kinase subunit beta [K07209; EC 2.7.11.10]
  Ikbkg (103731232): inhibitor of nuclear factor kappa B kinase subunit gamma [K07210]
  Mmp14 (103739479): matrix metallopeptidase 14 [K07763; EC 3.4.24.80]
  Cyld (103730125): CYLD lysine 63 deubiquitinase [K08601; EC 3.4.19.12]
  Ripk3 (103739494): receptor interacting serine\/threonine kinase 3 [K08847; EC 2.7.11.1]
  Mlkl (103725675): mixed lineage kinase domain like pseudokinase [K08849; EC 2.7.11.1]
  Junb (103751883): JunB proto-oncogene, AP-1 transcription factor subunit [K09028]
  Creb5 (103740829): cAMP responsive element binding protein 5 [K09047]
  Creb3l2 (103726130): cAMP responsive element binding protein 3 like 2 [K09048]
  Creb3l3 (103737277): cAMP responsive element binding protein 3 like 3 [K09048]
  Creb3 (103741536): cAMP responsive element binding protein 3 [K09048]
  Creb3l1 (103748795): cAMP responsive element binding protein 3 like 1 [K09048]
  Creb3l4 (103751688): cAMP responsive element binding protein 3 like 4 [K09048]
  Atf6b (103724413): activating transcription factor 6 beta [K09049]
  Bcl3 (103749166): B-cell CLL/lymphoma 3 [K09258]
  Irf1 (103747025): interferon regulatory factor 1 [K09444]
  Bag4 (103745766): BCL2 associated athanogene 4 [K09558]
  Traf5 (103727039): TNF receptor associated factor 5 [K09849]
  Cebpb (103735784): CCAAT/enhancer binding protein beta [K10048]
  Nod2 (103730124): nucleotide-binding oligomerization domain-containing protein 2 [K10165]
  Tnfaip3 (103724893): TNF alpha induced protein 3 [K11859; EC 3.4.19.12]
  Ptgs2 (103726651): prostaglandin-endoperoxide synthase 2 [K11987; EC 1.14.99.1]
  Ccl5 (103746044): C-C motif chemokine ligand 5 [K12499]
  Cxcl10 (103742446): C-X-C motif chemokine ligand 10 [K12671]
  Tab3 (103725388): TAK1-binding protein 3 [K12793]
  103746069: C-C motif chemokine 2-like [K14624]
  Ccl20 (103727797): C-C motif chemokine ligand 20 [K14625]
  Pgam5 (103750600): PGAM family member 5, mitochondrial serine\/threonine protein phosphatase [K15637; EC 3.1.3.16]
  Birc2 (103731538): baculoviral IAP repeat-containing protein 2 [K16060]
  Birc3 (103746493): baculoviral IAP repeat containing 3 [K16060]
  Edn1 (103732886): endothelin 1 [K16366]
  Rps6ka4 (103738787): ribosomal protein S6 kinase A4 [K16510; EC 2.7.11.1]
  Dnm1l (103731287): dynamin 1 like [K17065; EC 3.6.5.5]
  Dab2ip (103734486): DAB2 interacting protein [K19901]
  Frmd8 (103724985): FERM domain-containing protein 8 [K23972]
